One subsystem of AGORA2 Lactobacillus ingluviei str Autruche 4, a genome-scale metabolic model of Lactobacillus ingluviei str Autruche 4, version 2.01: 22 reactions and 21 genes.
Reactions are grouped by the subsystem they have in other AGORA2 strains.

1. Deoxyribokinase, EC 2.7.1.15
   ATP + 2-deoxy-D-ribose → 2-deoxy-D-ribose 5-phosphate(2-) + ADP + proton  (cytoplasm)
   Genes: BN54_RS06670 or BN54_RS07535 or BN54_RS07545

2. 2-Deoxy-D-ribose-5-phosphate acetaldehyde-lyase, EC 4.1.2.4
   2-deoxy-D-ribose 5-phosphate(2-) ⇌ Acetaldehyde + Glyceraldehyde 3-phosphate  (cytoplasm)
   Genes: BN54_RS04010

3. Transaldolase, EC 2.2.1.2
   Glyceraldehyde 3-phosphate + Sedoheptulose 7-phosphate ⇌ D-Erythrose 4-phosphate + D-Fructose 6-phosphate  (cytoplasm)
   Genes: BN54_RS08425

4. Transketolase, EC 2.2.1.1
   D-Erythrose 4-phosphate + D-xylulose 5-phosphate(2-) ⇌ D-Fructose 6-phosphate + Glyceraldehyde 3-phosphate  (cytoplasm)
   Genes: BN54_RS07530 or BN54_RS08430

5. Transketolase, EC 2.2.1.1
   alpha-D-Ribose 5-phosphate + D-xylulose 5-phosphate(2-) ⇌ Glyceraldehyde 3-phosphate + Sedoheptulose 7-phosphate  (cytoplasm)
   Genes: BN54_RS08430 or BN54_RS07530

6. 2-Deoxy-D-Ribose 1-Phosphate 1, 5-Phosphomutase Ec:5.4.2.7
   2-Deoxy-D-ribose 1-phosphate ⇌ 2-deoxy-D-ribose 5-phosphate(2-)  (cytoplasm)
   Genes: BN54_RS04005

7. beta-D-Glucose-6-phosphateNADP+ 1-oxoreductase, EC 1.1.1.49
   beta-D-glucose 6-phosphate + Nicotinamide adenine dinucleotide phosphate ⇌ 6-phospho-D-glucono-1,5-lactone + proton + Nicotinamide adenine dinucleotide phosphate - reduced  (cytoplasm)
   Genes: BN54_RS06265

8. 6-Phosphogluconolactonase, EC 3.1.1.31
   6-phospho-D-glucono-1,5-lactone + Water → 6-Phospho-D-gluconate + proton  (cytoplasm)
   Genes: BN54_RS00140

9. Phosphogluconate Dehydrogenase, EC 1.1.1.351, 1.1.1.44
   6-Phospho-D-gluconate + Nicotinamide adenine dinucleotide phosphate → Carbon dioxide + Nicotinamide adenine dinucleotide phosphate - reduced + D-ribulose 5-phosphate(2-)  (cytoplasm)
   Genes: BN54_RS06260

10. Ribulose 5-Phosphate 3-Epimerase, EC 5.1.3.1
   D-ribulose 5-phosphate(2-) ⇌ D-xylulose 5-phosphate(2-)  (cytoplasm)
   Genes: BN54_RS03790

11. D-Xylulose 5-phosphate D-glyceraldehyde-3-phosphate-lyase, EC 4.1.2.22
   hydrogenphosphate + D-xylulose 5-phosphate(2-) → Acetyl phosphate + Glyceraldehyde 3-phosphate + Water  (cytoplasm)
   Genes: BN54_RS07715

12. Ribose-5-Phosphate Isomerase, EC 5.3.1.6
   alpha-D-Ribose 5-phosphate ⇌ D-ribulose 5-phosphate(2-)  (cytoplasm)
   Genes: BN54_RS09490

13. phosphogluconate dehydrogenase, NAD-dependent
   6-Phospho-D-gluconate + Nicotinamide adenine dinucleotide → Carbon dioxide + Nicotinamide adenine dinucleotide - reduced + D-ribulose 5-phosphate(2-)  (cytoplasm)
   Genes: BN54_RS06260

14. glucose 6-phosphate dehydrogenase
   D-Glucose 6-phosphate + Nicotinamide adenine dinucleotide phosphate → 6-phospho-D-glucono-1,5-lactone + proton + Nicotinamide adenine dinucleotide phosphate - reduced  (cytoplasm)
   Genes: BN54_RS06265

15. Gluconate dehydratase, EC 4.2.1.39
   D-gluconate → 2-Dehydro-3-deoxy-D-gluconate + Water  (cytoplasm)
   Genes: BN54_RS08010

16. gluconokinase, EC 2.7.1.12
   ATP + D-gluconate → 6-Phospho-D-gluconate + ADP + proton  (cytoplasm)
   Genes: BN54_RS04415 or BN54_RS05555

17. Phosphopentomutase, EC 5.4.2.-, 5.4.2.2, 5.4.2.7
   alpha-D-Ribose 1-phosphate ⇌ alpha-D-Ribose 5-phosphate  (cytoplasm)
   Genes: BN54_RS04005

18. Phosphoribosylpyrophosphate Synthetase, EC 2.7.6.1
   ATP + alpha-D-Ribose 5-phosphate ⇌ AMP + proton + 5-Phospho-alpha-D-ribose 1-diphosphate  (cytoplasm)
   Genes: BN54_RS07275 or BN54_RS00295

19. Ribokinase, EC 2.7.1.15
   ATP + D-ribose → ADP + proton + alpha-D-Ribose 5-phosphate  (cytoplasm)
   Genes: BN54_RS07545 or BN54_RS07535 or BN54_RS06670

20. D-Ribulokinase, EC 2.7.1.47
   ATP + D-ribulose → ADP + proton + D-ribulose 5-phosphate(2-)  (cytoplasm)
   Genes: BN54_RS07445

21. L-ribulokinase (L-ribulose), EC 2.7.1.16
   ATP + L-Ribulose → ADP + proton + L-Ribulose 5-phosphate  (cytoplasm)
   Genes: BN54_RS07445

22. Xylulokinase, EC 2.7.1.17
   ATP + D-xylulose → ADP + proton + D-xylulose 5-phosphate(2-)  (cytoplasm)
   Genes: BN54_RS07650

Subsystem: Pentose phosphate pathway